L-glutamate biosynthesis via GLT pathway in Cladophialophora carrionii

Class: Amino-acid biosynthesis. Proteins placed by automatic annotation (unreviewed entries).

Sub-pathway: L-glutamate from 2-oxoglutarate and L-glutamine (NAD(+) route)
Step 1 of 1: glutamate synthase (NADH) (EC 1.4.1.14). Genes: glt1 (CLCR_09420, A0A1C1CVH7)
  2 L-glutamate + NAD(+) = L-glutamine + 2-oxoglutarate + NADH + H(+) [RHEA:13753]
